One subsystem of EMBL GEMs Maricaulis maris MCS10, a genome-scale metabolic model of Maricaulis maris MCS10: 24 reactions and 18 genes.
The model file names no subsystems; reactions are grouped by the subsystem or pathway that their identifiers have in BiGG, VMH, KEGG or MetaCyc, so a group may be only a fragment of its pathway.

- N2-Acetyl-L-ornithine + H2O => Acetate + Ornithine in the cytosol. Acetylornithine deacetylase (EC 3.5.1.16), encoded by WP_011644531.1.
- Carbamoyl phosphate + Ornithine <=> L-Citrulline + H+ + Phosphate in the cytosol. Ornithine carbamoyltransferase (EC 2.1.3.3), encoded by WP_011642304.1.
- L-Aspartate + ATP + L-Citrulline => AMP + N(omega)-(L-Arginino)succinate + H+ + Diphosphate in the cytosol. Argininosuccinate synthase (EC 6.3.4.5), encoded by WP_011644841.1.
- N(omega)-(L-Arginino)succinate <=> L-Arginine + Fumarate in the cytosol. Argininosuccinate lyase (EC 4.3.2.1), encoded by WP_011644308.1.
- L-Arginine + Succinyl-CoA => CoA + H+ + N2-Succinyl-L-arginine in the cytosol. Arginine succinyltransferase (EC 2.3.1.109), encoded by WP_011643794.1.
- 2 H+ + 2 H2O + N2-Succinyl-L-arginine => CO2 + 2 Ammonium + N2-Succinyl-L-ornithine in the cytosol. Succinylarginine dihydrolase (EC 3.5.3.23), encoded by WP_011642427.1 or WP_041637504.1.
- 2-Oxoglutarate + N2-Succinyl-L-ornithine => L-Glutamate + N2-Succinyl-L-glutamate 5-semialdehyde in the cytosol. Succinylornithine transaminase (EC 2.6.1.81), encoded by WP_011642427.1 or WP_041637504.1.
- Acetyl-CoA + L-Glutamate => N-Acetyl-L-glutamate + CoA + H+ in the cytosol. N-acetylglutamate synthase (EC 2.3.1.1), no gene assigned.
- N2-Acetyl-L-ornithine + 2-Oxoglutarate <=> N-Acetyl-L-glutamate 5-semialdehyde + L-Glutamate in the cytosol. Acetylornithine transaminase (EC 2.6.1.11), encoded by WP_011642427.1.
- N-Acetyl-L-glutamate 5-semialdehyde + H2O => Acetate + L-Glutamate 5-semialdehyde in the cytosol. N-acetylornithine deacetylase, encoded by WP_011644531.1.
- L-Glutamate 5-semialdehyde => 1-Pyrroline-5-carboxylate + H+ + H2O in the cytosol. L-glutamate 5-semialdehyde dehydratase (spontaneous), spontaneous (no gene).
- 1-Pyrroline-5-carboxylate + 2 H2O + NAD+ => L-Glutamate + H+ + NADH in the cytosol. 1-pyrroline-5-carboxylate dehydrogenase (EC 1.5.1.12), encoded by WP_041637182.1.
- ATP + L-Glutamate => ADP + L-Glutamate 5-phosphate in the cytosol. Glutamate 5-kinase (EC 2.7.2.11), encoded by WP_011644597.1 or WP_041637048.1.
- L-Glutamate 5-phosphate + H+ + NADPH => L-Glutamate 5-semialdehyde + NADP+ + Phosphate in the cytosol. Glutamate-5-semialdehyde dehydrogenase (EC 1.2.1.41), encoded by WP_011644599.1.
- 1-Pyrroline-5-carboxylate + 2 H+ + NADPH => NADP+ + L-Proline in the cytosol. Pyrroline-5-carboxylate reductase (EC 1.5.1.2), encoded by WP_011642704.1 or WP_011644598.1.
- FAD + L-Proline => 1-Pyrroline-5-carboxylate + FADH2 + H+ in the cytosol. Proline dehydrogenase (EC 1.5.99.8), encoded by WP_041637182.1.
- 1-Pyrroline-5-carboxylate + 2 H+ + NADH => NAD+ + L-Proline in the cytosol. Pyrroline-5-carboxylate reductase(nadh) (EC 1.5.99.8), encoded by WP_011642704.1.
- H2O + NAD+ + N2-Succinyl-L-glutamate 5-semialdehyde => 2 H+ + NADH + N2-Succinyl-L-glutamate in the cytosol. Succinylglutamic semialdehyde dehydrogenase (EC 1.2.1.71), encoded by WP_011643793.1.
- H2O + N2-Succinyl-L-glutamate => L-Glutamate + Succinate in the cytosol. Succinylglutamate desuccinylase (EC 3.5.1.96), no gene assigned.
- H+ + Ornithine => CO2 + Putrescine in the cytosol. Ornithine Decarboxylase (EC 4.1.1.17), encoded by WP_011642317.1.
- 2-Oxoglutarate + Ornithine => L-Glutamate + L-Glutamate 5-semialdehyde in the cytosol. Ornithine transaminase (EC 2.6.1.13), encoded by WP_011642427.1.
- 2 ATP + L-Glutamine + H2O + Bicarbonate => 2 ADP + Carbamoyl phosphate + L-Glutamate + 2 H+ + Phosphate in the cytosol. Carbamoyl-phosphate synthase (glutamine-hydrolysing) (EC 6.3.5.5), encoded by WP_011644069.1 or WP_011644075.1 or (WP_011644069.1 and WP_011644075.1).
- H2O + NAD+ + Succinic semialdehyde => 2 H+ + NADH + Succinate in the cytosol. Succinate-semialdehyde dehydrogenase (NAD) (EC 1.2.1.24), encoded by WP_011642911.1.
- H2O + NADP+ + Succinic semialdehyde => 2 H+ + NADPH + Succinate in the cytosol. Succinate-semialdehyde dehydrogenase (NADP) (EC 1.2.1.79), encoded by WP_011642911.1.

Subsystem: Arginine and proline metabolism